Photosystem I in Candidatus Nitrotoga arctica 6680

Genome GCF_918378365.1 (Betaproteobacteria); 1 of 17 orthologous groups present.

- Ycf37, Photosystem I assembly protein Ycf37, contains TPR repeats (COG5714): MKZ32_RS00140 (WP_239795396.1, 718 aa), MKZ32_RS00845 (WP_239795528.1, 774 aa), MKZ32_RS01035 (WP_239795564.1, 335 aa), MKZ32_RS07290 (WP_239796668.1, 265 aa)
Not found in this genome: PsaA (COG5701), PsaB (COG5702), PsaC (COG5703), PsaD (COG5704), PsaE (COG5705), PsaF (COG5706), PsaI (COG5707), PsaJ (COG5708), PsaK (COG5709), PsaL (COG5710), PsaM (COG5711), Ycf4 (COG5712), Ycf3 (COG5713), Ycf33 (COG5715), LHCA5 (COG5743), PsaX (COG5745)
